beta-Lactam resistance - Jejuibacter calystegiae
KEGG pathway izh01501
Organism: Jejuibacter calystegiae (Prokaryotes > Bacteria > Enterobacteria > Jejuibacter)
Projected from a reference pathway through KEGG orthologs, so not all of it need apply to this organism.
Class: Human Diseases > Drug resistance: antimicrobial

The beta-lactam antibiotics are the most widely used group of antibiotics, which exert their effect by interfering with the structural crosslinking of peptidoglycans in bacterial cell walls. Over the past decades, a rapid increase in the number of beta-lactam-resistant clinical isolates is observed. Bacterial resistance to beta-lactam antibiotics can be achieved by any of the following strategies: producing inactivating enzymes called beta-lactamases, altering the beta-lactam targets of penicillin-binding proteins (PBPs), reducing transport of beta-lactams into the periplasmic space via changes in porins, and using the mechanisms for exclusion of beta-lactams by way of efflux pumps. Resistance may result from intrinsic properties of organisms, through gene mutations, and through plasmid- and transposon-specified genes.

## Interactions and regulation (reference wiring, genes placed by orthology)
- Key: -> activation, -| inhibition, => induced expression, =| repressed expression, --- binding, -+- dissociation, ..> indirect effect, -/- lost interaction, ... state change.
- FEM41_14475 [ompF] -> beta-Lactam antibiotics
- beta-Lactam antibiotics -| mrcA; FEM41_13115 [mrdA]; ftsI/FEM41_09475 [ftsI]; the complex of FEM41_11185 [acrB] + FEM41_11190 [acrA] + tolC
- beta-Lactam antibiotics -> ampG; oppA group (oppA, oppB, oppC, FEM41_18755 [oppA], FEM41_19100 [oppD], FEM41_19095 [oppF]) (indirect effect)
- oppA group -> nagZ (indirect effect)
- ampG -> nagZ (indirect effect)
- ompC -> beta-Lactam antibiotics
- FEM41_17450 [ampC] -| beta-Lactam antibiotics

## Genes
- FEM41_14475: phosphoporin PhoE [K09476]
- ompC (FEM41_22115): porin OmpC [K09475]
- ampG (FEM41_10975): muropeptide MFS transporter AmpG [K08218]
- nagZ (FEM41_15580): beta-N-acetylhexosaminidase [K01207; EC 3.2.1.52]
- FEM41_17450: beta-lactamase [K01467; EC 3.5.2.6]
- FEM41_18755: oligopeptide ABC transporter substrate-binding protein OppA [K15580]
- oppA (FEM41_19115): oligopeptide ABC transporter substrate-binding protein OppA [K15580]
- oppB (FEM41_19110): oligopeptide ABC transporter permease OppB [K15581]
- oppC (FEM41_19105): oligopeptide ABC transporter permease OppC [K15582]
- FEM41_19100: ABC transporter ATP-binding protein [K15583]
- FEM41_19095: ABC transporter ATP-binding protein [K10823]
- FEM41_11190: efflux RND transporter periplasmic adaptor subunit [K03585]
- FEM41_11185: efflux RND transporter permease subunit [K18138]
- tolC (FEM41_01755): outer membrane channel protein TolC [K12340]
- mrcA (FEM41_03635): peptidoglycan glycosyltransferase/peptidoglycan DD-transpeptidase MrcA [K05366; EC 2.4.99.28, 3.4.16.4]
- FEM41_13115: peptidoglycan DD-transpeptidase MrdA [K05515; EC 3.4.16.4]
- FEM41_09475: peptidoglycan glycosyltransferase FtsI [K03587; EC 3.4.16.4]
- ftsI (FEM41_19690): peptidoglycan glycosyltransferase FtsI [K03587; EC 3.4.16.4]
